Selenocysteinyl-tRNA(Sec) biosynthesis in Phenylobacterium deserti

Class: Aminoacyl-tRNA biosynthesis. Proteins placed by automatic annotation (unreviewed entries).

Sub-pathway: L-seryl-tRNA(Sec) from L-serine and tRNA(Sec)
Step 1 of 1: serine--tRNA ligase (EC 6.1.1.11). Genes: serS (DJ018_14605, A0A328AHM7)
  tRNA(Ser) + L-serine + ATP = L-seryl-tRNA(Ser) + AMP + diphosphate + H(+) [RHEA:12292]
  tRNA(Sec) + L-serine + ATP = L-seryl-tRNA(Sec) + AMP + diphosphate + H(+) [RHEA:42580]
